Pathway: Citrate cycle (TCA cycle) - Metabacillus dongyingensis
KEGG pathway mdg00020
Organism: Metabacillus dongyingensis (Prokaryotes > Bacteria > Bacilli > Metabacillus)
Derived from the reference map by orthology, which does not show that the pathway is active here.
Class: Metabolism > Carbohydrate metabolism

The citrate cycle (TCA cycle, Krebs cycle) is an important aerobic pathway for the final steps of the oxidation of carbohydrates and fatty acids. The cycle starts with acetyl-CoA, the activated form of acetate, derived from glycolysis and pyruvate oxidation for carbohydrates and from beta oxidation of fatty acids. The two-carbon acetyl group in acetyl-CoA is transferred to the four-carbon compound of oxaloacetate to form the six-carbon compound of citrate. In a series of reactions two carbons in citrate are oxidized to CO2 and the reaction pathway supplies NADH for use in the oxidative phosphorylation and other metabolic processes. The pathway also supplies important precursor metabolites including 2-oxoglutarate. At the end of the cycle the remaining four-carbon part is transformed back to oxaloacetate. According to the genome sequence data, many organisms seem to lack genes for the full cycle, but contain genes for specific segments.

Citrate cycle (TCA cycle, Krebs cycle) (module M00009, complete in this genome):
Step 1: Acetyl-CoA + Oxaloacetate <=> Citrate. Citrate + CoA <=> Acetyl-CoA + H2O + Oxaloacetate (R00351, EC 2.3.3.1, 2.3.3.5). Catalysed by citrate synthase: K8L98_14910, citZ (K8L98_18990).
Step 2: Citrate <=> Isocitrate. Citrate <=> cis-Aconitate + H2O (R01325, EC 4.2.1.3). Catalysed by aconitate hydratase: acnA (K8L98_12310). Then: Isocitrate <=> cis-Aconitate + H2O (R01900, EC 4.2.1.3). Catalysed by aconitate hydratase: acnA. Alternatively: Citrate <=> Isocitrate (R01324, EC 4.2.1.3). Catalysed by aconitate hydratase: acnA.
Step 3: Isocitrate => 2-Oxoglutarate. Isocitrate + NADP+ <=> Oxalosuccinate + NADPH + H+ (R01899, EC 1.1.1.42). Catalysed by isocitrate dehydrogenase: icd (K8L98_18985). Then: Oxalosuccinate <=> 2-Oxoglutarate + CO2 (R00268, EC 1.1.1.42). Catalysed by isocitrate dehydrogenase: icd. Alternatively: Isocitrate + NADP+ <=> 2-Oxoglutarate + CO2 + NADPH + H+ (R00267, EC 1.1.1.42). Catalysed by isocitrate dehydrogenase: icd.
Step 4: 2-Oxoglutarate + Enzyme N6-(lipoyl)lysine => [Dihydrolipoyllysine-residue succinyltransferase] S-succinyldihydrolipoyllysine. 2-Oxoglutarate + Thiamin diphosphate <=> 3-Carboxy-1-hydroxypropyl-ThPP + CO2 (R00621, EC 1.2.4.2). Catalysed by 2-oxoglutarate dehydrogenase E1 component: sucA (K8L98_13915). Then: 3-Carboxy-1-hydroxypropyl-ThPP + Enzyme N6-(lipoyl)lysine <=> [Dihydrolipoyllysine-residue succinyltransferase] S-succinyldihydrolipoyllysine + Thiamin diphosphate (R03316, EC 1.2.4.2). Catalysed by 2-oxoglutarate dehydrogenase E1 component: sucA. Alternatively: 2-Oxoglutarate + Enzyme N6-(lipoyl)lysine <=> [Dihydrolipoyllysine-residue succinyltransferase] S-succinyldihydrolipoyllysine + CO2 (R01700, EC 1.2.4.2). Catalysed by 2-oxoglutarate dehydrogenase E1 component: sucA.
Step 5: [Dihydrolipoyllysine-residue succinyltransferase] S-succinyldihydrolipoyllysine <=> Succinyl-CoA + Enzyme N6-(dihydrolipoyl)lysine. Succinyl-CoA + Enzyme N6-(dihydrolipoyl)lysine <=> CoA + [Dihydrolipoyllysine-residue succinyltransferase] S-succinyldihydrolipoyllysine (R02570, EC 2.3.1.61). Catalysed by 2-oxoglutarate dehydrogenase E2 component (dihydrolipoamide succinyltransferase): odhB (K8L98_13910).
Step 6: Enzyme N6-(dihydrolipoyl)lysine <=> Enzyme N6-(lipoyl)lysine. Enzyme N6-(dihydrolipoyl)lysine + NAD+ <=> Enzyme N6-(lipoyl)lysine + NADH + H+ (R07618, EC 1.8.1.4). Catalysed by dihydrolipoyl dehydrogenase: lpdA (K8L98_10005), lpdA (K8L98_17220).
- Alternative to steps 4-5: 2-Oxoglutarate <=> Succinyl-CoA. 2 Reduced ferredoxin + Succinyl-CoA + CO2 + 2 H+ <=> 2 Oxidized ferredoxin + 2-Oxoglutarate + CoA (R01197, EC 1.2.7.11, 1.2.7.3). Catalysed by 2-oxoglutarate/2-oxoacid ferredoxin oxidoreductase subunit alpha: K8L98_11395; 2-oxoglutarate/2-oxoacid ferredoxin oxidoreductase subunit beta: K8L98_11400.
Step 7: Succinyl-CoA <=> Succinate. ATP + Succinate + CoA <=> ADP + Orthophosphate + Succinyl-CoA (R00405, EC 6.2.1.5). Catalysed by succinyl-CoA synthetase alpha subunit: sucD (K8L98_10930); succinyl-CoA synthetase beta subunit: sucC (K8L98_10925).
Step 8: Succinate <=> Fumarate. Quinone + Succinate <=> Hydroquinone + Fumarate (R02164, EC 1.3.5.1). Catalysed by succinate dehydrogenase flavoprotein subunit: sdhA (K8L98_18735); succinate dehydrogenase iron-sulfur subunit: sdhB (K8L98_18730); succinate dehydrogenase cytochrome b subunit: K8L98_18740.
Step 9: Fumarate <=> (S)-Malate. (S)-Malate <=> Fumarate + H2O (R01082, EC 4.2.1.2). Catalysed by fumarate hydratase, class I: K8L98_03295; fumarate hydratase, class II: fumC (K8L98_22170).
Step 10: (S)-Malate => Oxaloacetate. (S)-Malate + NAD+ <=> Oxaloacetate + NADH + H+ (R00342, EC 1.1.1.37). Catalysed by malate dehydrogenase: mdh (K8L98_18980). Alternatively: (S)-Malate + Quinone <=> Oxaloacetate + Hydroquinone (R00361, EC 1.1.5.4). Catalysed by malate dehydrogenase (quinone): K8L98_06535.

Pyruvate oxidation, pyruvate => acetyl-CoA (module M00307, complete in this genome):
Step 1: Pyruvate + Thiamin diphosphate => 2-(alpha-Hydroxyethyl)thiamine diphosphate. Pyruvate + Thiamin diphosphate <=> 2-(alpha-Hydroxyethyl)thiamine diphosphate + CO2 (R00014, EC 1.2.4.1). Catalysed by pyruvate dehydrogenase E1 component subunit alpha: pdhA (K8L98_09990); pyruvate dehydrogenase E1 component subunit beta: K8L98_09995.
Step 2: 2-(alpha-Hydroxyethyl)thiamine diphosphate + Enzyme N6-(lipoyl)lysine <=> [Dihydrolipoyllysine-residue acetyltransferase] S-acetyldihydrolipoyllysine + Thiamin diphosphate (R03270, EC 1.2.4.1). Catalysed by pyruvate dehydrogenase E1 component subunit alpha: pdhA; pyruvate dehydrogenase E1 component subunit beta: K8L98_09995.
Step 3: [Dihydrolipoyllysine-residue acetyltransferase] S-acetyldihydrolipoyllysine <=> Acetyl-CoA + Enzyme N6-(dihydrolipoyl)lysine. Acetyl-CoA + Enzyme N6-(dihydrolipoyl)lysine <=> CoA + [Dihydrolipoyllysine-residue acetyltransferase] S-acetyldihydrolipoyllysine (R02569, EC 2.3.1.12). Catalysed by pyruvate dehydrogenase E2 component (dihydrolipoyllysine-residue acetyltransferase): K8L98_10000.
- Alternative to steps 1-3: Pyruvate => Acetyl-CoA. Pyruvate + CoA + NAD+ <=> Acetyl-CoA + CO2 + NADH + H+ (R00209, EC 1.2.1.104). Catalysed by pyruvate dehydrogenase E1 component subunit alpha: pdhA; pyruvate dehydrogenase E1 component subunit beta: K8L98_09995; dihydrolipoyl dehydrogenase: lpdA; pyruvate dehydrogenase E2 component (dihydrolipoyllysine-residue acetyltransferase): K8L98_10000. Alternatively: 2 Reduced ferredoxin + Acetyl-CoA + CO2 + 2 H+ <=> 2 Oxidized ferredoxin + Pyruvate + CoA (R01196, EC 1.2.7.11). Catalysed by 2-oxoglutarate/2-oxoacid ferredoxin oxidoreductase subunit alpha: K8L98_11395; 2-oxoglutarate/2-oxoacid ferredoxin oxidoreductase subunit beta: K8L98_11400.
Step 4: Enzyme N6-(dihydrolipoyl)lysine <=> Enzyme N6-(lipoyl)lysine. Reaction R07618 (lpdA), as in step 6 of module M00009.

Further reactions:
- Oxaloacetate => Phosphoenolpyruvate. ATP + Oxaloacetate <=> ADP + Phosphoenolpyruvate + CO2 (R00341, EC 4.1.1.49). Catalysed by phosphoenolpyruvate carboxykinase (ATP): pckA (K8L98_19690).
- Pyruvate => Oxaloacetate. ATP + Pyruvate + HCO3- <=> ADP + Orthophosphate + Oxaloacetate (R00344, EC 6.4.1.1). Catalysed by pyruvate carboxylase: pyc (K8L98_10245).

Modules complete in this genome:
- Citrate cycle, first carbon oxidation, oxaloacetate => 2-oxoglutarate (M00010)
- Citrate cycle, second carbon oxidation, 2-oxoglutarate => oxaloacetate (M00011)
- Gluconeogenesis, oxaloacetate => fructose-6P (M00003)
- Citrate cycle (TCA cycle, Krebs cycle) (M00009)
- Pyruvate oxidation, pyruvate => acetyl-CoA (M00307)
